Organism: Pannonibacter phragmitetus. Proteins placed by automatic annotation (unreviewed entries).

Sub-pathway: FAD from FMN
Step 1 of 1: FAD synthase (EC 2.7.7.2); riboflavin kinase (EC 2.7.1.26). Genes: APZ00_01260 (A0A0U3NZ36)
  FMN + ATP + H(+) = FAD + diphosphate [RHEA:17237]
  riboflavin + ATP = FMN + ADP + H(+) [RHEA:14357]

Pathway: FAD biosynthesis (cofactor biosynthesis) in Pannonibacter phragmitetus.
